FAD biosynthesis in Echinicola soli

Class: Cofactor biosynthesis. Proteins placed by automatic annotation (unreviewed entries).

Sub-pathway: FAD from FMN
Step 1 of 1: FAD synthase (EC 2.7.7.2); riboflavin kinase (EC 2.7.1.26). Genes: FKX85_17180 (A0A514CLI9)
  FMN + ATP + H(+) = FAD + diphosphate [RHEA:17237]
  riboflavin + ATP = FMN + ADP + H(+) [RHEA:14357]
